Exchange and demand reactions in Mycobacterium paragordonae
Subsystem of 1389713.6 (emmamglass/ProbioticsAndWomensHealth), a genome-scale metabolic model of Mycobacterium paragordonae. It holds 48 reactions.

Boundary reactions, extracellular, both ways: Cl-; L-Glutamate; Pyridoxol; Ca2+; Phosphate; Citrate; L-Phenylalanine; Thiamin; Co2+; L-Proline; Adenosine; Folate; Mn2+; Oxaloacetate; L-Methionine; K+; Citrulline; L-Tryptophan; L-Leucine; Mg; L-Valine; PAN; Riboflavin; Fe2+; BIOT; Na+; Tetrathionate; Thyminose; H+; H2O; D-fructose-6-phosphate; Sulfite; methymenaquinol 7; L-Alanine; L-Arginine; L-Asparagine; L-Aspartate; L-Cysteine; L-Glutamine; Glycine; L-Histidine; L-Isoleucine; L-Lysine; L-Serine; L-Threonine; L-Tyrosine; D-Glucose.
Boundary reactions, cytosol, leaves the system: Biomass.